Transport, Outer Membrane in Alteribacillus bidgolensis P4B CCM 7963 CECT 7998 DSM 25260 IBRC M 10614 KCTC 13821
Subsystem of EMBL GEMs Alteribacillus bidgolensis P4B CCM 7963 CECT 7998 DSM 25260 IBRC M 10614 KCTC 13821, a genome-scale metabolic model of Alteribacillus bidgolensis P4B CCM 7963 CECT 7998 DSM 25260 IBRC M 10614 KCTC 13821. It holds 14 reactions and 2 genes.
The model file names no subsystems; reactions are grouped by the subsystem or pathway that their identifiers have in BiGG, VMH, KEGG or MetaCyc, so a group may be only a fragment of its pathway.

reaction | equation | compartment | EC | gene rule | PMID
Ketogluconate transport via diffusion  extracellular to periplasm | 2-Dehydro-D-gluconate [extracellular space] <=> 2-Dehydro-D-gluconate [periplasm] | several | - | - | -
3-methylbutanoic acid transport via diffusion (extracellular to periplasm) | 3-Methylbutanoic acid [extracellular space] <=> 3-Methylbutanoic acid [periplasm] | several | - | WP_091581683.1 | -
4-hydroxybenzaldehyde transport via diffusion (extracellular to periplasm) | 4-Hydroxybenzaldehyde [extracellular space] <=> 4-Hydroxybenzaldehyde [periplasm] | several | - | WP_091581683.1 | -
Benzaldehyde transport via diffusion (Extra-organism to periplasm) | Benzaldehyde [periplasm] <=> Benzaldehyde [extracellular space] | several | - | WP_091581683.1 | -
Catechol transport via diffusion  extracellular to periplasm | Catechol [extracellular space] <=> Catechol [periplasm] | several | - | - | -
Fatty acid (dodecanoate) transport via facilitated irreversible diffusion (extracellular to periplasm) | Dodecanoate (n-C12:0) [extracellular space] => Dodecanoate (n-C12:0) [periplasm] | several | - | - | -
Guanine transport via diffusion (extracellular to periplasm) | Guanine [extracellular space] <=> Guanine [periplasm] | several | - | WP_091581683.1 | -
Hexadecenoate transport via facilitated irreversible diffusion (extracellular to periplasm) | Hexadecenoate (n-C16:1) [extracellular space] => Hexadecenoate (n-C16:1) [periplasm] | several | - | - | -
4-hydroxyphenylacetate transport via diffusion (extracellular to periplasm) | 4-Hydroxyphenylacetate [extracellular space] <=> 4-Hydroxyphenylacetate [periplasm] | several | - | WP_091584691.1 | -
Octadecenoate (n-C18:1) transport via facilitated irreversible diffusion (extracellular to periplasm) | Octadecenoate (n-C18:1) [extracellular space] => Octadecenoate (n-C18:1) [periplasm] | several | - | - | -
Oxalate:Formate antiporter (extracellular to periplasm) | Oxalate [extracellular space] <=> Oxalate [periplasm] | several | - | WP_091581683.1 | -
Protoheme transport irreversible out via diffusion (periplasm to extracellular) | Protoheme [periplasm] => Protoheme [extracellular space] | several | - | - | -
Toluene  outer membrane porin transport | Toluene [extracellular space] <=> Toluene [periplasm] | several | - | WP_091581683.1 | -
Tetradecanoate transport via facilitated irreversible diffusion (extracellular to periplasm) | Tetradecanoate (n-C14:0) [extracellular space] => Tetradecanoate (n-C14:0) [periplasm] | several | - | - | -

Genes: WP_091581683.1, WP_091584691.1